# Coenzyme metabolism > iron-sulfur cluster assembly machinery > plastidial SUF system > transfer phase > scaffold protein (HCF101)

Organism: Chenopodium quinoa
Source: MapMan bin assignment (PLAZA 5.0)

Genes assigned to this bin (2):
- AUR62011020
- LOC110729068 (fe-S cluster assembly factor HCF101, chloroplastic-like)

Identifier: 7.11.1.2.3
Parent bin: Coenzyme metabolism > iron-sulfur cluster assembly machinery > plastidial SUF system > transfer phase
